Organism: Candidatus Arthromitus SFB-mouse-Japan, genome GCF_000270205.1 (Clostridia); 31 of 67 orthologous groups of one pathway present.

- DusA, tRNA-dihydrouridine synthase (COG0042; EC 1.3.1.91): SFBM_RS07355 (WP_005805093.1, 324 aa)
  (1) 5,6-dihydrouridine(20) in tRNA + NADP(+) = uridine(20) in tRNA + NADPH + H(+). (2) 5,6-dihydrouridine(20) in tRNA + NAD(+) = uridine(20) in tRNA + NADH + H(+)
- MiaA, tRNA A37 N6-isopentenylltransferase MiaA (COG0324; EC 2.5.1.75): SFBM_RS03930 (WP_005806270.1, 306 aa)
  adenosine(37) in tRNA + dimethylallyl diphosphate = N(6)-dimethylallyladenosine(37) in tRNA + diphosphate
- MiaB, tRNA A37 methylthiotransferase MiaB (COG0621; EC 2.8.4.3): SFBM_RS03885 (WP_007442286.1, 438 aa), SFBM_RS03945 (WP_014518722.1, 426 aa), SFBM_RS04830 (WP_005805976.1, 434 aa)
  N(6)-dimethylallyladenosine(37) in tRNA + (sulfur carrier)-SH + AH2 + 2 S-adenosyl-L-methionine = 2-methylsulfanyl-N(6)-dimethylallyladenosine(37) in tRNA + (sulfur carrier)-H + 5'-deoxyadenosine + L-methionine + A + S-adenosyl-L-homocysteine + 2 H(+)
- TsaB, tRNA A37 threonylcarbamoyladenosine modification protein TsaB (COG1214): SFBM_RS06475 (WP_005805378.1, 236 aa)
- TsaC, tRNA A37 threonylcarbamoyladenosine synthetase subunit TsaC/SUA5/YrdC (COG0009; EC 2.7.7.87): SFBM_RS06595 (WP_007441126.1, 360 aa)
  L-threonine + hydrogencarbonate + ATP = L-threonylcarbamoyladenylate + diphosphate + H2O
- TsaD, tRNA A37 threonylcarbamoyltransferase TsaD (COG0533; EC 2.3.1.234): SFBM_RS01530 (WP_014017835.1, 334 aa)
  L-threonylcarbamoyladenylate + adenosine(37) in tRNA = N(6)-L-threonylcarbamoyladenosine(37) in tRNA + AMP + H(+)
- TsaE, tRNA A37 threonylcarbamoyladenosine biosynthesis protein TsaE (COG0802): SFBM_RS06470 (WP_014018051.1, 160 aa)
- TrmB, tRNA G46 N7-methylase TrmB (COG0220; EC 2.1.1.33): SFBM_RS06290 (WP_005805445.1, 214 aa)
  guanosine(46) in tRNA + S-adenosyl-L-methionine = N(7)-methylguanosine(46) in tRNA + S-adenosyl-L-homocysteine
- TrmD, tRNA G37 N-methylase TrmD (COG0336; EC 2.1.1.228): SFBM_RS03520 (WP_005806434.1, 222 aa)
  guanosine(37) in tRNA + S-adenosyl-L-methionine = N(1)-methylguanosine(37) in tRNA + S-adenosyl-L-homocysteine + H(+)
- MnmA, tRNA U34 2-thiouridine synthase MnmA/TrmU, contains the PP-loop ATPase domain (COG0482; EC 2.8.1.13): SFBM_RS04385 (WP_005806136.1, 357 aa)
  S-sulfanyl-L-cysteinyl-[protein] + uridine(34) in tRNA + AH2 + ATP = 2-thiouridine(34) in tRNA + L-cysteinyl-[protein] + A + AMP + diphosphate + H(+)
- MnmE, tRNA U34 5-carboxymethylaminomethyl modifying GTPase MnmE/TrmE (COG0486): SFBM_RS07760 (WP_005805016.1, 454 aa)
- MnmG, tRNA U34 5-carboxymethylaminomethyl modifying enzyme MnmG/GidA (COG0445): SFBM_RS07755 (WP_005805017.1, 627 aa)
- PcnB, tRNA nucleotidyltransferase/poly(A) polymerase (COG0617; EC 2.7.7.72): SFBM_RS00080 (WP_005804997.1, 390 aa)
  a tRNA precursor + 2 CTP + ATP = a tRNA with a 3' CCA end + 3 diphosphate
- QueG, Epoxyqueuosine reductase QueG (queuosine biosynthesis) (COG1600; EC 1.17.99.6): SFBM_RS06740 (WP_041568933.1, 336 aa)
  epoxyqueuosine(34) in tRNA + AH2 = queuosine(34) in tRNA + A + H2O
- SelU, tRNA 2-selenouridine synthase SelU, contains rhodanese domain (COG2603; EC 2.5.1.-): SFBM_RS02940 (WP_005806644.1, 353 aa)
- SpoU, tRNA G18 (ribose-2'-O)-methylase SpoU (COG0566; EC 2.1.1.34): SFBM_RS02555 (WP_005806781.1, 260 aa), SFBM_RS07260 (WP_005805113.1, 246 aa)
  guanosine(18) in tRNA + S-adenosyl-L-methionine = 2'-O-methylguanosine(18) in tRNA + S-adenosyl-L-homocysteine + H(+)
- TadA, tRNA(Arg) A34 adenosine deaminase TadA (COG0590; EC 3.5.4.33): SFBM_RS00190 (WP_005804975.1, 145 aa)
  adenosine(34) in tRNA + H2O + H(+) = inosine(34) in tRNA + NH4(+)
- RluF, tRNA(Tyr)-35 pseudouridylate synthase RluF (COG1187): SFBM_RS00865 (WP_005807438.1, 243 aa), SFBM_RS05560 (WP_005805684.1, 238 aa)
- Tgt, Queuine/archaeosine tRNA-ribosyltransferase (COG0343; EC 2.4.2.29): SFBM_RS04510 (WP_007440369.1, 375 aa)
  7-aminomethyl-7-carbaguanine + guanosine(34) in tRNA = 7-aminomethyl-7-carbaguanosine(34) in tRNA + guanine
- TilS, tRNA(Ile)-lysidine synthase TilS/MesJ or tRNA-C32 2-thiocytidine synthase TtcA (COG0037; EC 6.3.4.19;EC 2.8.1.-): SFBM_RS01245 (WP_005807293.1, 291 aa), SFBM_RS07370 (WP_005805090.1, 485 aa)
  cytidine(34) in tRNA(Ile2) + L-lysine + ATP = lysidine(34) in tRNA(Ile2) + AMP + diphosphate + H(+)
- TmcAL, tRNA(Met) C34-N4-acetylcytidine synthase TmcAL (COG1323; EC 6.3.4.-): SFBM_RS03285 (WP_014017900.1, 395 aa)
- Trm4, tRNA-C34 or C48 C5-methylase Trm4/Trm9 (COG0144; EC:2.1.1.229;EC 2.1.1.-): SFBM_RS03170 (WP_005806561.1, 441 aa)
  5-(carboxymethyl)uridine(34) in tRNA + S-adenosyl-L-methionine = 5-(2-methoxy-2-oxoethyl)uridine(34) in tRNA + S-adenosyl-L-homocysteine
- TrmA, tRNA/tmRNA/rRNA uracil-C5-methylase, TrmA/RlmC/RlmD family (COG2265; EC 2.1.1.35;EC 2.1.1.189;EC 2.1.1.190): SFBM_RS00500 (WP_007439944.1, 461 aa), SFBM_RS06080 (WP_014018038.1, 446 aa)
  uridine(54) in tRNA + S-adenosyl-L-methionine = 5-methyluridine(54) in tRNA + S-adenosyl-L-homocysteine + H(+); uridine(747) in 23S rRNA + S-adenosyl-L-methionine = 5-methyluridine(747) in 23S rRNA + S-adenosyl-L-homocysteine + H(+); uridine(1939) in 23S rRNA + S-adenosyl-L-methionine = 5-methyluridine(1939) in 23S rRNA + S-adenosyl-L-homocysteine + H(+)
- Dcm, tRNA-C38 C5-methylase DNMT2/TRDMT1 (COG0270; EC 2.1.1.204): SFBM_RS04205 (WP_005806206.1, 297 aa), SFBM_RS06065 (WP_014018035.1, 412 aa), SFBM_RS06070 (WP_014018036.1, 375 aa)
  cytidine(38) in tRNA + S-adenosyl-L-methionine = 5-methylcytidine(38) in tRNA + S-adenosyl-L-homocysteine + H(+)
- CmoM, tRNA-U34 5-carboxymethoxyuridine methylase CmoM (COG2227; EC:2.1.1.-): SFBM_RS03745 (WP_005806345.1, 441 aa)
- TapT, tRNA-U47 aminocarboxypropyltransferase TapT (COG1187; EC:2.5.1.25): SFBM_RS00865 (WP_005807438.1, 243 aa), SFBM_RS05560 (WP_005805684.1, 238 aa)
  a uridine in tRNA + S-adenosyl-L-methionine = a 3-[(3S)-3-amino-3-carboxypropyl]uridine in tRNA + S-methyl-5'-thioadenosine + H(+)
- TrmK, tRNA-A22 N1-methylase (COG2384; EC 2.1.1.217): SFBM_RS02855 (WP_005806673.1, 234 aa)
  adenosine(22) in tRNA + S-adenosyl-L-methionine = N(1)-methyladenosine(22) in tRNA + S-adenosyl-L-homocysteine + H(+)
- TrmL, tRNA(Leu) C34 or U34 (ribose-2'-O)-methylase TrmL, contains SPOUT domain (COG0219; EC 2.1.1.207): SFBM_RS06715 (WP_005805317.1, 156 aa)
  (1) cytidine(34) in tRNA + S-adenosyl-L-methionine = 2'-O-methylcytidine(34) in tRNA + S-adenosyl-L-homocysteine + H(+). (2) 5-carboxymethylaminomethyluridine(34) in tRNA(Leu) + S-adenosyl-L-methionine = 5-carboxymethylaminomethyl-2'-O-methyluridine(34) in tRNA(Leu) + S-adenosyl-L-homocysteine + H(+)
- TrmR, tRNA 5-hydroxyU34 O-methylase TrmR/YrrM (COG4122; EC 2.1.1.-): SFBM_RS04345 (WP_014017961.1, 221 aa)
- TruA, tRNA-U38,U39,U40 pseudouridine synthase TruA (COG0101; EC 5.4.99.12): SFBM_RS07005 (WP_005805191.1, 246 aa)
  uridine(38/39/40) in tRNA = pseudouridine(38/39/40) in tRNA
- TruB, tRNA-U55 pseudouridine synthase TruB (COG0130; EC 5.4.99.25): SFBM_RS03845 (WP_005806310.1, 299 aa)
  uridine(55) in tRNA = pseudouridine(55) in tRNA
Not found in this genome: MiaE (COG4445), TcdA (COG1179), Bud32 (COG3642), Pcc1 (COG2892), Trm11 (COG1041), MnmC (COG4121), QueA (COG0809), QueC (COG0603), QueD (COG0720), QueE (COG0602), QueFC (COG0780), CCA1 (COG1746), Cgi121 (COG1617), Gcd14 (COG2519), Pus10 (COG1258), SEN2 (COG1676), Tan1 (COG1818), Thg1 (COG4021), TiaS (COG1571), TmcA (COG1444), Trl1 (COG5324), Trm5 (COG2520), Trm7 (COG0293), TrmFO (COG1206), TrmJ (COG0565), CmoB (COG0500), TrmN6 (COG4123), TrmO (COG1720), TrmY (COG1901), Trm1 (COG1867), Trm10 (COG2419), Trm14 (COG0116), TruD (COG0585), Tyw1 (COG0731), Tyw3 (COG1590),  (COG2117)

Pathway or system: tRNA modification.
